Lipid metabolism > sphingolipid biosynthesis > ketosphinganine reductase (TSC10)
Secale cereale, MapMan bin assignment (PLAZA 5.0)

Identifier: 5.4.3
Parent bin: Lipid metabolism > sphingolipid biosynthesis

Genes assigned to this bin (2):
- GWHGASIY032888
- GWHGASIY032890
